Phenylalanine metabolism in unclassified Candidatus Gastranaerophilales (metagenomic species pangenome msp_1996)
Subsystem of Gut microbiome atlas model msp_1996, a genome-scale metabolic model of unclassified Candidatus Gastranaerophilales (metagenomic species pangenome msp_1996). It holds 3 reactions.
The model file names no subsystems; reactions are grouped by the subsystem or pathway that their identifiers have in BiGG, VMH, KEGG or MetaCyc, so a group may be only a fragment of its pathway.

1. acetaldehyde:NAD+ oxidoreductase (CoA-acetylating) (rxn00171), EC 1.2.1.10
   NAD + CoA + Acetaldehyde -> NADH + Acetyl-CoA + H+  (cytosol)

2. 4-hydroxy-2-oxopentanoate pyruvate-lyase (rxn00540), EC 4.1.3.39
   Pyruvate + Acetaldehyde <-> 4-Hydroxy-2-oxovalerate  (cytosol)

3. S-Adenosyl-L-methionine:caffeoyl-CoA 3-O-methyltransferase (rxn01426), EC 2.1.1.104
   S-Adenosyl-L-methionine + Caffeoyl-CoA -> S-Adenosyl-homocysteine + H+ + Feruloyl-CoA  (cytosol)